EMBL GEMs Indibacter alkaliphilus LW1, a genome-scale metabolic model of Indibacter alkaliphilus LW1: subsystems with one or two reactions
The model file names no subsystems; reactions are grouped by the subsystem or pathway that their identifiers have in BiGG, VMH, KEGG or MetaCyc, so a group may be only a fragment of its pathway.

Benzoate degradation
1. 3-oxoadipyl-CoA thiolase, EC 2.3.1.174
   CoA + 3-Oxoadipyl-CoA → Acetyl-CoA + Succinyl-CoA  (cytosol)
   Genes: WP_009036365.1

Urea cycle and metabolism of amino groups
1. 4-Aminobutyraldehyde:NAD+ oxidoreductase, EC 1.2.1.3
   4-Aminobutanal + H2O + NADP+ → 4-Aminobutanoate + 2 H+ + NADPH  (cytosol)
   Genes: WP_009034726.1

Fatty Acid Degradation
1. Acyl-CoA dehydrogenase (butanoyl-CoA), EC 1.3.99.2
   Crotonoyl-CoA + H+ + NADH → Butanoyl-CoA + NAD+  (cytosol)
   Genes: WP_009032945.1 or WP_009034116.1 or WP_009034960.1
2. Acyl-CoA dehydrogenase (hexanoyl-CoA), EC 1.3.1.44
   H+ + Trans-Hex-2-enoyl-CoA + NADH → Hexanoyl-CoA (n-C6:0CoA) + NAD+  (cytosol)
   Genes: WP_009032945.1 or WP_009034116.1

Propanoate metabolism
1. Acetyl-CoA synthase (propionate), EC 6.2.1.17
   ATP + CoA + Propionate (n-C3:0) → AMP + Propanoyl-CoA + Diphosphate  (cytosol)
   Genes: WP_009033963.1
2. Propionyl-CoA carboxylase, EC 6.4.1.3
   ATP + Bicarbonate + Propanoyl-CoA → ADP + H+ + (S)-Methylmalonyl-CoA + Phosphate  (cytosol)
   Genes: WP_009035856.1 or (WP_009034233.1 and WP_009035856.1)

Pyruvate Met
1. Acylphosphatase (2), EC 3.6.1.7
   Acetyl phosphate + H2O → Acetate + H+ + Phosphate  (cytosol)
   Genes: WP_009033070.1

Nucleotides and nucleic acids
1. Deoxycytidine kinase, EC 2.7.1.145, 2.7.1.213, 2.7.1.74
   ATP + Deoxycytidine → ADP + DCMP + H+  (cytosol)
   Genes: WP_009032575.1

Nucleotides
1. Adenylate kinase (d form)
   DAMP + DATP ⇌ 2 DADP  (cytosol)
   Genes: WP_009034140.1
2. Sulfate adenylyltransferase, EC 2.7.7.4
   ATP + H+ + Sulfate → Adenosine 5'-phosphosulfate + Diphosphate  (cytosol)
   Genes: WP_009035141.1 and WP_009035142.1

IMP Biosynthesis
1. Phosphoribosylaminoimidazole carboxylase, EC 4.1.1.21
   5-amino-1-(5-phospho-D-ribosyl)imidazole + CO2 ⇌ 5-amino-1-(5-phospho-D-ribosyl)imidazole-4-carboxylate + H+  (cytosol)
   Genes: WP_009033119.1 and WP_009033120.1

Stickland Reaction
1. D-alanine transaminase, EC 2.6.1.21
   2-Oxoglutarate + D-Alanine ⇌ D-Glutamate + Pyruvate  (cytosol)
   Genes: WP_009035415.1

Glycerolipid metabolism
1. Alcohol dehydrogenase  glycerol  NADP, EC 1.1.1.72
   D-Glyceraldehyde + H+ + NADPH → Glycerol + NADP+  (cytosol)
   Genes: WP_009034852.1
2. D-Glyceraldehyde dehydrogenase, EC 1.2.1.3
   D-Glyceraldehyde + H2O + NAD+ → (R)-Glycerate + 2 H+ + NADH  (cytosol)
   Genes: WP_009033091.1 or WP_009034726.1

1 2 Propanediol Catabolism
1. Alcohol dehydrogenase Propanal, EC 1.1.1.202
   H+ + NADH + Propanal ⇌ NAD+ + 1-Propanol  (cytosol)
   Genes: WP_009033740.1
2. Methylmalonate-semialdehyde dehydrogenase (propanol), EC 1.2.1.87
   CoA + NAD+ + Propanal ⇌ H+ + NADH + Propanoyl-CoA  (cytosol)

Redox Metabolism
1. Peroxidase (multiple substrates), EC 1.11.1.7
   Hydrogen peroxide + Methanol → Formaldehyde + 2 H2O  (cytosol)
   Genes: WP_016254998.1
2. Aldehyde dehydrogenase  formaldehyde  NAD, EC 1.2.1.46
   Formaldehyde + H2O + NAD+ → Formate + 2 H+ + NADH  (cytosol)
   Genes: WP_009033091.1

Purine metabolism
1. Allantoin transport in via proton symport
   Allantoin [extracellular space] + H+ [extracellular space] ⇌ Allantoin [cytosol] + H+ [cytosol]
2. Deoxyadenosine kinase, EC 2.7.1.76
   ATP + Deoxyadenosine → ADP + DAMP + H+  (cytosol)
   Genes: WP_009032575.1

Starch metabolism
1. Amylose hydrolysis by alpha-1,4-amylase
   199 H2O + Amylose (n=300 repeat units, alpha-1,4-glc) → 100 D-Glucose + 100 Maltose  (extracellular space)
   Genes: WP_009032322.1

Phenylalanine, tyrosine and tryptophan biosynthesis
1. Anthranilate synthase 2, EC 4.1.3.27
   Chorismate + Ammonium → Anthranilate + H+ + H2O + Pyruvate  (cytosol)
   Genes: WP_009033233.1 and WP_009033234.1

Urea cycle/amino group metabolism
1. Arginase, EC 3.5.3.1
   L-Arginine + H2O → Ornithine + Urea  (cytosol)
   Genes: WP_009035269.1

Glycine, serine and threonine metabolism
1. Betaine-aldehyde dehydrogenase, EC 1.2.1.8
   Betaine aldehyde + H2O + NAD+ → Glycine betaine + 2 H+ + NADH  (cytosol)
2. Glycine-cleavage complex, EC 1.4.4.2
   Glycine + H+ + Lipoylprotein → CO2 + S Aminomethyldihydrolipoylprotein  (cytosol)

Butanoate metabolism
1. R R  butanediol dehydrogenase, EC 1.1.1.4
   NAD+ + R R 2 3 Butanediol ⇌ H+ + NADH + R Acetoin  (cytosol)
   Genes: WP_009035872.1
2. HCO3 equilibration reaction, EC 4.2.1.1
   CO2 + H2O ⇌ H+ + Bicarbonate  (cytosol)
   Genes: WP_009034448.1 or WP_009034560.1 or WP_009035025.1 (can also be spontaneous)

Cellulose Metabolism
1. Cellobiose phosphorylase, EC 2.4.1.20
   Phosphate + Cellobiose ⇌ D-Glucose 1-phosphate + D-Glucose  (cytosol)
2. Endoglucanase (beta-1,4 glc) (extracellular)
   124 H2O + Celluose (n=500 repeating units, beta-1,4 glc) → 125 Cellulose (n=4 repeating units)  (extracellular space)
   Genes: WP_040490424.1

Transport, ABC system
1. Choline sulfate ABC transporter
   ATP [cytosol] + H2O [cytosol] + Choline sulfate [periplasm] → ADP [cytosol] + H+ [cytosol] + Phosphate [cytosol] + Choline sulfate [cytosol]

Alternate Carbon and Nitrogen source, Amines and Polyamines Metabolism
1. CHOLINE-SULFATASE-RXN, EC 3.1.6.6
   H2O + Choline sulfate → Choline + H+ + Sulfate  (cytosol)
   Genes: WP_009035333.1

Folate biosynthesis
1. Dihydroneopterin aldolase
   Dihydroneopterin → Glycolaldehyde + 2 Amino 4 hydroxy 6 hydroxymethyl 7 8 dihydropteridine  (cytosol)
   Genes: WP_009034450.1 or WP_009034644.1

UTP/CTP de novo Synthesis
1. DHORD3, EC 1.3.3.1
   (S)-Dihydroorotate + Menaquinone 6 ⇌ Orotate + Menaquinol 6  (cytosol)
   Genes: WP_009034162.1

Pyrimidine catabolism
1. Dihydropyrimidinase (5,6-dihydrouracil), EC 3.5.2.2
   5,6-dihydrouracil + H2O → H+ + N-Carbamoyl-beta-alanine  (cytosol)
2. B-ureidopropionase, EC 3.5.1.6
   2 H+ + H2O + N-Carbamoyl-beta-alanine → Beta-Alanine + CO2 + Ammonium  (cytosol)
   Genes: WP_009036334.1

Tetrahydrobiopterin
1. 6,7-dihydropteridine reductase, EC 1.5.1.34
   H+ + NADH + 6,7-Dihydrobiopterin → NAD+ + Tetrahydrobiopterin  (cytosol)
   Genes: WP_009032686.1

Polyprenyl Metabolism
1. Decaprenyl synthase, EC 2.5.1.91
   Farnesyl diphosphate + 7 Isopentenyl diphosphate → 7 Diphosphate + All trans Decaprenyl diphosphate  (cytosol)
2. Undecaprenyl-diphosphate synthase
   Isopentenyl diphosphate + All trans Decaprenyl diphosphate → Diphosphate + Undecaprenyl diphosphate  (cytosol)
   Genes: WP_009035565.1

Fatty acid activation
1. Fatty acid  CoA ligase  hexadecanoate, EC 6.2.1.3
   ATP + CoA + Hexadecanoate (n-C16:0) → AMP + Palmitoyl-CoA (n-C16:0CoA) + Diphosphate  (cytosol)
   Genes: WP_009034953.1
2. Fatty acid  CoA ligase  hexadecenoate
   ATP + CoA + Hexadecenoate (n-C16:1) → AMP + Hexadecenoyl-CoA (n-C16:1CoA) + Diphosphate  (cytosol)

Methane metabolism
1. Formate dehydrogenase, EC 1.2.1.2
   Formate + NAD+ → CO2 + NADH  (cytosol)

Phosphate and sulfur
1. FMN dependent monooxygenase  hexanesulfonate
   O2 + Flavin mononucleotide reduced + Hexanesulfonate → FMN + H+ + H2O + Sulfite + Hexanal  (cytosol)

Energy Metabolism
1. Quinon:iron(III) oxidoreductase
   2 Fe3+ [extracellular space] + Ubiquinol [cytosol] → 2 Fe2+ [extracellular space] + 2 H+ [extracellular space] + Ubiquinone [cytosol]

Photosynthesis
1. Ferredoxin---NADP+ reductase, EC 1.18.1.2
   H+ + NADP+ + 2 Reduced ferredoxin ⇌ NADPH + 2 Oxidized ferredoxin  (cytosol)

Glycolysis
1. GADktpp, EC 1.1.99.3
   FAD [cytosol] + D-Gluconate [periplasm] ⇌ FADH2 [cytosol] + 2-Dehydro-D-gluconate [periplasm]
   Genes: WP_009034337.1 and WP_009035747.1

One carbon pool by folate
1. Glycine cleavage complex, EC 2.1.2.10
   5,6,7,8-Tetrahydrofolate + S Aminomethyldihydrolipoylprotein → 5,10-Methylenetetrahydrofolate + Ammonium + Dihydrolipolprotein  (cytosol)
   Genes: WP_009035770.1 or (WP_009034293.1 and WP_009035770.1)

Membrane Metabolism
1. GGLUCT2
   5 L Glutamyl L alanine → L-Alanine + 5-Oxoproline  (cytosol)

Putative Transporters
1. 4-aminobutyrate/glutamate antiport
   4-Aminobutanoate [cytosol] + L-Glutamate [extracellular space] ⇌ L-Glutamate [cytosol] + 4-Aminobutanoate [extracellular space]

Glyoxylate and dicarboxylate metabolism
1. Glycine oxidase, EC 1.4.3.19, 1.4.3.3
   Glycine + H2O + O2 → Glyoxylate + Hydrogen peroxide + Ammonium  (cytosol)
   Genes: WP_009034795.1
2. Glyoxylate oxidase
   Glyoxylate + H2O + NAD+ → 2 H+ + NADH + Oxalate  (cytosol)
   Genes: WP_009033091.1 or WP_009034726.1

Glycogen Metabolism
1. Glycogen hydrolysis by samylases
   1124 H2O + Glycogen (n=1500 repeat units) (glc alpha 1,4/6 glc) → 750 D-Glucose + 375 Maltose  (extracellular space)
   Genes: WP_009032322.1

Calvin cycle/Pentose phosphate pathway
1. Glyoxalase I; Ni-dependent, EC 4.4.1.5
   (R)-S-Lactoylglutathione ⇌ Reduced glutathione + Methylglyoxal  (cytosol)

Glutathione metabolism
1. Glutathione peridoxase, EC 1.11.1.9
   2 Reduced glutathione + Hydrogen peroxide → Oxidized glutathione + 2 H2O  (cytosol)
   Genes: WP_009035271.1
2. 5-Oxoproline amidohydrolase (ATP-hydrolysing) (ir), EC 3.5.2.9
   ATP + 2 H2O + 5-Oxoproline → ADP + L-Glutamate + H+ + Phosphate  (cytosol)

Citrate cycle (TCA cycle)
1. Isocitrate dehydrogenase (NAD), EC 1.1.1.41
   Isocitrate + NAD+ ⇌ 2-Oxoglutarate + CO2 + NADH  (cytosol)
   Genes: WP_009034279.1

Fatty acid synthesis
1. B-ketoacyl synthetase (octadecanoate), EC 2.3.1.41
   Acetyl-CoA + 23 H+ + 8 Malonyl-CoA + 16 NADPH → 8 CO2 + 9 CoA + 7 H2O + 16 NADP+ + Octadecanoate (n-C18:0)  (cytosol)
   Genes: WP_009032535.1 and WP_009034477.1
2. B-ketoacyl synthetase (n-C16:1)
   Acetyl-CoA + 19 H+ + 7 Malonyl-CoA + 13 NADPH → 7 CO2 + 8 CoA + 6 H2O + Hexadecenoate (n-C16:1) + 13 NADP+  (cytosol)
   Genes: WP_009032535.1 and WP_009034477.1

Fatty acid elongation
1. B-ketoacyl synthetase (palmitate, n-C16:0), EC 2.3.1.85
   Acetyl-CoA + 20 H+ + 7 Malonyl-CoA + 14 NADPH → 7 CO2 + 8 CoA + 6 H2O + Hexadecanoate (n-C16:0) + 14 NADP+  (cytosol)
   Genes: WP_009032535.1 and WP_009034477.1

Channel-type facilitator
1. Potassium transport out via proton antiport
   Potassium [cytosol] + H+ [extracellular space] → H+ [cytosol] + Potassium [extracellular space]
   Genes: WP_009032440.1 or WP_009032441.1 or WP_009032443.1 or WP_009032444.1 or WP_009032445.1 or WP_009032446.1

Respiratory chain
1. LDH D1
   D-Lactate + Menaquinone 6 → Pyruvate + Menaquinol 6  (cytosol)
   Genes: WP_009034686.1

Laminarine Metabolism
1. Laminarinase (extracellular)
   14 H2O + Laminarin (n=30 repeat units, beta -1,3 glc) → 15 Laminaribiose  (extracellular space)
   Genes: WP_009036159.1

Terpenoid backbone biosynthesis
1. 2C-methyl-D-erythritol 2,4 cyclodiphosphate dehydratase
   2-C-methyl-D-erythritol 2,4-cyclodiphosphate + NADPH → 1-hydroxy-2-methyl-2-(E)-butenyl 4-diphosphate + H2O + NADP+  (cytosol)
   Genes: WP_009036471.1

Inositol phosphate metabolism
1. Myo Inositol 1 phosphate synthase, EC 5.5.1.4
   D-Glucose 6-phosphate → 1D-myo-Inositol 1-phosphate  (cytosol)

Nicotinate and nicotinamide metabolism
1. NAPRTase, EC 2.4.2.11
   H+ + Nicotinate + 5-Phospho-alpha-D-ribose 1-diphosphate → Nicotinate D-ribonucleotide + Diphosphate  (cytosol)
   Genes: WP_009032482.1

Other
1. Ammomnium proton dissociation
   H+ + Ammonia ⇌ Ammonium  (cytosol)
   Genes: none (spontaneous)

Biomass and maintenance functions
1. Nucleoside-triphosphatase (ATP), EC 3.6.4.9
   ATP + H2O → ADP + H+ + Phosphate  (cytosol)
   Genes: WP_009032843.1 or WP_009033571.1 or WP_016254586.1
2. ATP maintenance requirement, EC 3.6.1.15, 3.6.1.3, 3.6.1.5
   ATP + H2O → ADP + H+ + Phosphate  (cytosol)
   Genes: none (spontaneous)

Nitrite metabolism
1. NTRARz
   Nitrate + Reduced thioredoxin → H2O + Nitrite + Oxidized thioredoxin  (cytosol)
   Genes: WP_009032840.1

Gluconeogenesis
1. Pyruvate dehydrogenase (lipoamide), EC 1.2.4.1
   H+ + Pyruvate + Lipoamide → CO2 + S-Acetyldihydrolipoamide  (cytosol)
   Genes: WP_009035965.1
2. Pyruvate dehydrogenase (dihydrolipoamide) reversible, EC 2.3.1.12
   CoA + S-Acetyldihydrolipoamide ⇌ Acetyl-CoA + Dihydrolipoamide  (cytosol)

Homogentisate Pathway
1. L-Phenylalanine,tetrahydrobiopterin:oxygen oxidoreductase (4-hydroxylating) Phenylalanine, tyrosine and tryptophan biosynthesis EC:1.14.16.1
   O2 + L-Phenylalanine + Tetrahydrobiopterin → H2O + L-Tyrosine + 6,7-Dihydrobiopterin  (cytosol)
   Genes: WP_009033226.1

Fatty Acid Metabolism
1. PLIPA1E160, EC 3.1.1.32
   H2O + Phosphatidylethanolamine (dihexadecanoyl, n-C16:0) → 2-Acyl-sn-glycero-3-phosphoethanolamine (n-C16:0) + H+ + Hexadecanoate (n-C16:0)  (cytosol)
2. PLIPA1E180, EC 3.1.1.32
   H2O + Phosphatidylethanolamine (dioctadecanoyl, n-C18:0) → 2-Acyl-sn-glycero-3-phosphoethanolamine (n-C18:0) + H+ + Octadecanoate (n-C18:0)  (cytosol)

Respiration
1. Polyphosphate kinase
   ATP + Diphosphate → ADP + Inorganic triphosphate  (cytosol)
   Genes: WP_009033808.1
2. Polyphosphate kinase
   ATP + Phosphate → ADP + Diphosphate  (cytosol)
   Genes: WP_009033808.1

Vitamin B6 metabolism
1. Pyridoxine oxidase, EC 1.4.3.5
   O2 + Pyridoxine → Hydrogen peroxide + Pyridoxal  (cytosol)
   Genes: WP_009034353.1 or WP_009036265.1

Pyridoxine Metabolism
1. Pyridoxal oxidase, EC 1.4.3.5
   2 Hydrogen peroxide + Pyridoxamine → 2 H2O + Ammonium + 0.5 O2 + Pyridoxal  (cytosol)
   Genes: WP_009036265.1

Alternate Carbon source
1. Raffinose hydrolase, EC 3.2.1.26
   H2O + Raffinose → D-Fructose + Melibiose  (periplasm)

Fructose and mannose metabolism
1. D sorbitol dehydrogenase  D fructose producing, EC 1.1.1.15
   NAD+ + D-Sorbitol → D-Fructose + H+ + NADH  (cytosol)
   Genes: WP_009035872.1

Secondary transporters
1. D sorbitol transport in via proton symport
   H+ [extracellular space] + D-Sorbitol [extracellular space] → H+ [cytosol] + D-Sorbitol [cytosol]

Cofactor Metabolism
1. SHCHCS
   Isochorismate + Succinic semialdehyde → 2-Succinyl-6-hydroxy-2,4-cyclohexadiene-1-carboxylate + Pyruvate  (cytosol)

SUCC transport
1. Succinate transport via ABC system
   ATP [cytosol] + H2O [cytosol] + Succinate [extracellular space] → ADP [cytosol] + H+ [cytosol] + Phosphate [cytosol] + Succinate [cytosol]
   Genes: WP_009033015.1

Cofactor and Prosthetic Group Metabolism
1. Hydrogen peroxide reductase (thioredoxin), EC 1.11.1.16
   Hydrogen peroxide + Reduced thioredoxin → 2 H2O + Oxidized thioredoxin  (cytosol)
   Genes: (WP_009034104.1 and WP_009036360.1) or (WP_009035391.1 and WP_009036360.1)

Thiamine metabolism
1. Thiaminase, EC 3.5.99.2
   H2O + Thiamin → 4-Amino-5-hydroxymethyl-2-methylpyrimidine + 4-Methyl-5-(2-hydroxyethyl)-thiazole + H+  (cytosol)
   Genes: WP_009034685.1

Starch and sucrose metabolism
1. Alpha,alpha-trehalase, EC 3.2.1.28
   H2O + Trehalose → 2 D-Glucose  (extracellular space)
   Genes: WP_009032868.1

Tryptophan metabolism
1. Tryptophan transaminase, EC 2.6.1.27
   2-Oxoglutarate + L-Tryptophan ⇌ L-Glutamate + Indolepyruvate  (cytosol)
   Genes: WP_009035936.1

UREA CYCLE
1. Urease, EC 3.5.1.5
   2 H+ + H2O + Urea → CO2 + 2 Ammonium  (cytosol)
   Genes: (WP_009035461.1 and WP_009035462.1 and WP_009035463.1) or (WP_009035457.1 and WP_009035458.1 and WP_009035460.1 and WP_009035461.1 and WP_009035462.1 and WP_040490799.1)